Organism: Medicago truncatula
Source: MapMan bin assignment (PLAZA 5.0)

Subgroup 1 (11):
Medtr1g018680 Medtr3g088415 Medtr3g102560 Medtr2g102550 Medtr3g107970 Medtr3g102530 Medtr3g102520 Medtr2g102520 Medtr3g088405 Medtr3g102540 Medtr3g102510

Subgroup 2 (1):
Medtr7g104350

Subgroup 3 (1):
Medtr1g032850

Subgroup 4 (4):
Medtr5g023790, Medtr5g088980, Medtr7g089080, Medtr8g074000

Subgroup 5 (1):
Medtr7g055650

Subgroup 6 (15):
Medtr1g107535, Medtr2g011500, Medtr2g089490, Medtr3g100710, Medtr3g102310, Medtr3g103080, Medtr4g080990, Medtr4g094942, Medtr4g095790, Medtr5g015670, Medtr5g032550, Medtr5g035360, Medtr5g065830, Medtr8g063120, Medtr8g068950

Subgroup 7 (1):
Medtr1g083060

Subgroup 8 (1):
Medtr1g038820

Subgroup 9 (5):
Medtr7g081130, Medtr7g094880, Medtr8g007380, Medtr4g028060, Medtr2g088860

Subgroup 10 (2):
Medtr5g055170, Medtr5g010140

Subgroup 11 (5):
Medtr4g083690, Medtr7g094070, Medtr7g094060, Medtr2g068690, Medtr1g104820

MapMan bin: Cell cycle organisation > cell cycle control > cyclin-dependent regulation > cyclin activities
Identifier: 13.1.1.1
Parent bin: Cell cycle organisation > cell cycle control > cyclin-dependent regulation
Child terms with annotated genes: Cell cycle organisation > cell cycle control > cyclin-dependent regulation > cyclin activities > cyclin (CYCA) (11); Cell cycle organisation > cell cycle control > cyclin-dependent regulation > cyclin activities > cyclin (CYL1) (1); Cell cycle organisation > cell cycle control > cyclin-dependent regulation > cyclin activities > cyclin (SDS) (1); Cell cycle organisation > cell cycle control > cyclin-dependent regulation > cyclin activities > cyclin (CYCB) (4); Cell cycle organisation > cell cycle control > cyclin-dependent regulation > cyclin activities > cyclin (CYCC) (1); Cell cycle organisation > cell cycle control > cyclin-dependent regulation > cyclin activities > cyclin (CYCD) (15); Cell cycle organisation > cell cycle control > cyclin-dependent regulation > cyclin activities > cyclin (CYCH) (1); Cell cycle organisation > cell cycle control > cyclin-dependent regulation > cyclin activities > cyclin (CYCJ) (1); Cell cycle organisation > cell cycle control > cyclin-dependent regulation > cyclin activities > cyclin (CYCP) (5); Cell cycle organisation > cell cycle control > cyclin-dependent regulation > cyclin activities > cyclin (CYCL) (2); Cell cycle organisation > cell cycle control > cyclin-dependent regulation > cyclin activities > cyclin (CYCT) (5)
